L-leucine biosynthesis in Pseudidiomarina halophila

Class: Amino-acid biosynthesis. Proteins placed by automatic annotation (unreviewed entries).

Sub-pathway: L-leucine from 3-methyl-2-oxobutanoate
Step 4 of 4: branched-chain-amino-acid transaminase (EC 2.6.1.42). Genes: CWI69_06910 (A0A432XVK8)
  L-leucine + 2-oxoglutarate = 4-methyl-2-oxopentanoate + L-glutamate [RHEA:18321]
  L-valine + 2-oxoglutarate = 3-methyl-2-oxobutanoate + L-glutamate [RHEA:24813]
  L-isoleucine + 2-oxoglutarate = (S)-3-methyl-2-oxopentanoate + L-glutamate [RHEA:24801]
